1,6-anhydro-N-acetylmuramate degradation in Hyphomicrobium sulfonivorans

Class: Amino-sugar metabolism. Proteins placed by automatic annotation (unreviewed entries).

Member: anhydro-N-acetylmuramic acid kinase (EC 2.7.1.170). Genes: anmK (APY04_0935, A0A109BKH6)
  1,6-anhydro-N-acetyl-beta-muramate + ATP + H2O = N-acetyl-D-muramate 6-phosphate + ADP + H(+) [RHEA:24952]
